# Atp8b2
Organism: Mus musculus (translated from human by orthology)
Evidence: text mining, prediction, high-throughput screens or automatic expansion of pathway diagrams; not curated as such by hand
Identifier: D3YXQ5

Text-mined or predicted regulation:
Stat1 regulates transcription of Atp8b2 [PAZAR, DoRothEA confidence D; PMID 17558387]
Transcription factors without a cited paper, each regulates transcription of Atp8b2: Ctcf [ENCODE-proximal, PAZAR, DoRothEA confidence D]; E2f4, Gata2 [HOCOMOCO, PAZAR, DoRothEA confidence C]; Egr1, Esr1, Foxa1, Gata3, Hnf4a, Mitf, Sox2, Spi1, Tal1, Tfap2c [PAZAR, DoRothEA confidence D]; Ets1 [ARACNe-GTEx, PAZAR, DoRothEA confidence D]; Maz, Neurod1 [ReMap, DoRothEA confidence D]; Tead2 [ARACNe-GTEx, ReMap, DoRothEA confidence C]